Type III secretion system in Prosthecochloris aestuarii DSM 271

Genome GCF_000020625.1 (Chlorobiota); 1 of 37 orthologous groups present.

- YopM, Type III secretion system effector YopM, contains leucine-rich repeats (COG4886): PAES_RS04630 (WP_012505498.1, 399 aa)
Not found in this genome: FlgN (COG3418), MltE (COG0741), LcrH (COG6021), LcrQ (COG6030), SctA (COG6009), SctB (COG6010), SctD (COG6011), SctE (COG5613), SctF (COG6012), SctG (COG3126), SctI (COG6013), SctJ (COG4669), SctK (COG6014), SctL (COG1317), SctN (COG1157), SctO (COG6015), SctP (COG6016), SctQ (COG1886), SctR (COG4790), SctS (COG4794), SctT (COG4791), SctU (COG4792), SctV (COG4789), SctW (COG6017), SycN (COG6023), TyeA (COG6024), YlqH (COG2257), YopE (COG6025), YopH (COG5599), YopP (COG6026), YopR (COG6028), YopT (COG6029), YscB (COG6020), YscE (COG6019), YscG (COG6018), YscX (COG6022)
